Porphyrin metabolism - Erythrobacter mangrovi
KEGG pathway emv00860
Organism: Erythrobacter mangrovi (Prokaryotes > Bacteria > Alphaproteobacteria > Erythrobacter)
Derived from the reference map by orthology, which does not show that the pathway is active here.
Only part of this genome's gene assignments is listed here.
Class: Metabolism > Metabolism of cofactors and vitamins

[Heme biosynthesis, plants and bacteria, glutamate => heme (module M00121, partly present)]
1) L-Glutamate => L-Glutamyl-tRNA(Glu). tRNA(Glu) + L-Glutamate + ATP <=> L-Glutamyl-tRNA(Glu) + Diphosphate + AMP (R05578, EC 6.1.1.17). Catalysed by glutamyl-tRNA synthetase: HQR01_09880, HQR01_13210.
2) L-Glutamyl-tRNA(Glu) => (S)-4-Amino-5-oxopentanoate. Reaction R04109.
3) (S)-4-Amino-5-oxopentanoate => 5-Aminolevulinate. 5-Aminolevulinate <=> (S)-4-Amino-5-oxopentanoate (R02272, EC 5.4.3.8). Catalysed by glutamate-1-semialdehyde 2,1-aminomutase: HQR01_08185.
4) 5-Aminolevulinate => Porphobilinogen. 2 5-Aminolevulinate <=> Porphobilinogen + 2 H2O (R00036, EC 4.2.1.24). Catalysed by porphobilinogen synthase: hemB (HQR01_05805).
5) Porphobilinogen => Hydroxymethylbilane. 4 Porphobilinogen + H2O <=> Hydroxymethylbilane + 4 Ammonia (R00084, EC 2.5.1.61). Catalysed by hydroxymethylbilane synthase: hemC (HQR01_14420).
6) Hydroxymethylbilane => Uroporphyrinogen III. Hydroxymethylbilane <=> Uroporphyrinogen III + H2O (R03165, EC 4.2.1.75). Catalysed by uroporphyrinogen-III synthase: HQR01_14425.
7) Uroporphyrinogen III => Coproporphyrinogen III. Uroporphyrinogen III <=> Coproporphyrinogen III + 4 CO2 (R03197, EC 4.1.1.37). Catalysed by uroporphyrinogen decarboxylase: HQR01_05690.
8) Coproporphyrinogen III => Protoporphyrinogen IX. Coproporphyrinogen III + Oxygen <=> Protoporphyrinogen IX + 2 CO2 + 2 H2O (R03220, EC 1.3.3.3). Catalysed by coproporphyrinogen III oxidase: hemF (HQR01_03270). Alternatively: Coproporphyrinogen III + 2 S-Adenosyl-L-methionine <=> Protoporphyrinogen IX + 2 CO2 + 2 L-Methionine + 2 5'-Deoxyadenosine (R06895, EC 1.3.98.3). Catalysed by oxygen-independent coproporphyrinogen III oxidase: HQR01_12550.
9) Protoporphyrinogen IX => Protoporphyrin. Reaction R03222 or R09489 or R12605.
10) Protoporphyrin => Heme. Protoporphyrin + Fe2+ <=> Heme + 2 H+ (R00310, EC 4.98.1.1). Catalysed by protoporphyrin/coproporphyrin ferrochelatase: HQR01_14110.

[Siroheme biosynthesis, glutamyl-tRNA => siroheme (module M00846, partly present)]
1) L-Glutamyl-tRNA(Glu) => (S)-4-Amino-5-oxopentanoate. Reaction R04109.
2) (S)-4-Amino-5-oxopentanoate => 5-Aminolevulinate. Reaction R02272 (HQR01_08185), as in step 3 of module M00121.
3) 5-Aminolevulinate => Porphobilinogen. Reaction R00036 (hemB), as in step 4 of module M00121.
4) Porphobilinogen => Hydroxymethylbilane. Reaction R00084 (hemC), as in step 5 of module M00121.
5) Hydroxymethylbilane => Uroporphyrinogen III. Reaction R03165 (HQR01_14425), as in step 6 of module M00121.
6) Uroporphyrinogen III => Precorrin 2. 2 S-Adenosyl-L-methionine + Uroporphyrinogen III <=> 2 S-Adenosyl-L-homocysteine + Precorrin 2 (R03194, EC 2.1.1.107). Catalysed by uroporphyrin-III C-methyltransferase / precorrin-2 dehydrogenase / sirohydrochlorin ferrochelatase: HQR01_01115; uroporphyrin-III C-methyltransferase: cobA (HQR01_01310), cobA (HQR01_12900).
7) Precorrin 2 => Sirohydrochlorin. Precorrin 2 + NAD+ <=> Sirohydrochlorin + NADH + H+ (R03947, EC 1.3.1.76). Catalysed by uroporphyrin-III C-methyltransferase / precorrin-2 dehydrogenase / sirohydrochlorin ferrochelatase: HQR01_01115.
8) Sirohydrochlorin => Siroheme. Siroheme + 2 H+ <=> Fe2+ + Sirohydrochlorin (R02864, EC 4.99.1.4). Catalysed by uroporphyrin-III C-methyltransferase / precorrin-2 dehydrogenase / sirohydrochlorin ferrochelatase: HQR01_01115.

[Further reactions]
  Hydrogenobyrinate a,c diamide => Cob(II)yrinate a,c diamide. Hydrogenobyrinate a,c diamide + Cobalt ion + ATP + H2O <=> Cob(II)yrinate a,c diamide + Orthophosphate + ADP + H+ (R05227, EC 6.6.1.2). Catalysed by cobaltochelatase CobS: cobS (HQR01_00355); cobaltochelatase CobT: cobT (HQR01_02360).
  Cob(II)yrinate a,c diamide => Adenosyl cobyrinate a,c diamide. 2 ATP + 2 Cob(II)yrinate a,c diamide + [Reduced NADPH---hemoprotein reductase] <=> 2 Triphosphate + 2 Adenosyl cobyrinate a,c diamide + [Oxidized NADPH---hemoprotein reductase] (R12184, EC 2.5.1.17). Catalysed by cob(I)alamin adenosyltransferase: HQR01_06620.
  Coproporphyrin III => Fe-coproporphyrin III. Fe-coproporphyrin III + 2 H+ <=> Coproporphyrin III + Fe2+ (R11329, EC 4.99.1.9). Catalysed by protoporphyrin/coproporphyrin ferrochelatase: HQR01_14110.
  Glycine => 5-Aminolevulinate. Succinyl-CoA + Glycine <=> 5-Aminolevulinate + CoA + CO2 (R00830, EC 2.3.1.37). Catalysed by 5-aminolevulinate synthase: hemA (HQR01_11800).
  Cob(I)yrinate a,c diamide => Adenosyl cobyrinate a,c diamide. Cob(I)yrinate a,c diamide + ATP <=> Adenosyl cobyrinate a,c diamide + Triphosphate (R05220, EC 2.5.1.17). Catalysed by cob(I)alamin adenosyltransferase: HQR01_06620.
  Uroporphyrinogen I => Coproporphyrinogen I. Uroporphyrinogen I <=> Coproporphyrinogen I + 4 CO2 (R04972, EC 4.1.1.37). Catalysed by uroporphyrinogen decarboxylase: HQR01_05690.
  Fe2+ => Fe3+. Oxygen + 4 Fe2+ + 4 H+ <=> 4 Fe3+ + 2 H2O (R00078, EC 1.16.3.1). Catalysed by bacterioferritin: bfr (HQR01_11965).
  Heme => Heme O. Heme + H2O + trans,trans-Farnesyl diphosphate <=> Heme O + Diphosphate (R07411, EC 2.5.1.141). Catalysed by heme o synthase: HQR01_00290.
  Heme O => Heme A. Heme O + H2O + 2 Acceptor <=> Heme A + 2 Reduced acceptor (R07412, EC 1.17.99.9). Catalysed by heme a synthase: HQR01_05545.
  Cob(I)alamin => Cobamide coenzyme. ATP + Cob(I)alamin <=> Triphosphate + Cobamide coenzyme (R01492, EC 2.5.1.17). Catalysed by cob(I)alamin adenosyltransferase: HQR01_06620.
  Cobinamide => Adenosyl cobinamide. ATP + Cobinamide <=> Triphosphate + Adenosyl cobinamide (R07268, EC 2.5.1.17). Catalysed by cob(I)alamin adenosyltransferase: HQR01_06620.
